Organism: Chenopodium quinoa
Source: MapMan bin assignment (MapMan store resource 546)

Genes assigned to this bin (2):
- aur62012328-ra
- aur62022970-ra

MapMan bin: Photosynthesis > photorespiration > glycine decarboxylase complex > aminomethyltransferase component T-protein
Identifier: 1.3.4.2
Parent bin: Photosynthesis > photorespiration > glycine decarboxylase complex
